# Sulfur relay system - Bergeyella cardium
KEGG pathway bcad04122
Organism: Bergeyella cardium (Prokaryotes > Bacteria > Bacteroidota > Bergeyella)
The steps and any description are KEGG's general ones. This genome's genes are matched to them by orthology.
Class: Genetic Information Processing > Folding, sorting and degradation

Ubiquitin and ubiquitin-like proteins (Ubls) are signalling messengers that control many cellular functions, such as cell proliferation, apoptosis, and DNA repair. It is suggested that Ub-protein modification evolved from prokaryotic sulfurtransfer systems. Molybdenum cofactor (Moco) and thiamin are sulfur-containing cofactors whose biosynthesis includes a key sulfur transfer step that uses unique sulfur carrier proteins, MoaD and ThiS. Ubiquitin, MoaD, and ThiS are all structurally related proteins whose C-termini are activated through adenylation by homologous E1-like enzymes. s2T biosynthesis may share similar chemistry with Moco and thiamin synthesis. In Saccharomyces cerevisiae, Urm1 and Uba4 function as part of a ubl protein conjugation system, though they have sequence homology to bacterial sulfur-transfer enzymes and the ability to function in sulfur transfer.

## Genes
* DBX24_09220: aminotransferase class V-fold PLP-dependent enzyme [K04487; EC 2.8.1.7]
* mnmA (DBX24_02205): tRNA 2-thiouridine(34) synthase MnmA [K00566; EC 2.8.1.13]
* moaA (DBX24_09110): GTP 3',8-cyclase MoaA [K03639; EC 4.1.99.22]
